Organism: Jejuibacter calystegiae. Proteins placed by automatic annotation (unreviewed entries).

Sub-pathway: L-tryptophan from chorismate
Step 1 of 5: anthranilate synthase (EC 4.1.3.27). Genes: FEM41_18995 (A0A4P8YNR4)
  chorismate + L-glutamine = anthranilate + pyruvate + L-glutamate + H(+) [RHEA:21732]
Step 2 of 5: anthranilate phosphoribosyltransferase (EC 2.4.2.18). Genes: trpD (FEM41_19005, A0A4P8YRE6)
  N-(5-phospho-beta-D-ribosyl)anthranilate + diphosphate = 5-phospho-alpha-D-ribose 1-diphosphate + anthranilate [RHEA:11768]
Step 3 of 5: phosphoribosylanthranilate isomerase (EC 5.3.1.24). Genes: trpF (FEM41_11855, A0A4P8YNV2)
  N-(5-phospho-beta-D-ribosyl)anthranilate = 1-(2-carboxyphenylamino)-1-deoxy-D-ribulose 5-phosphate [RHEA:21540]
Step 4 of 5: indole-3-glycerol-phosphate synthase (EC 4.1.1.48). Genes: FEM41_11935 (A0A4P8YKI4)
  1-(2-carboxyphenylamino)-1-deoxy-D-ribulose 5-phosphate + H(+) = (1S,2R)-1-C-(indol-3-yl)glycerol 3-phosphate + CO2 + H2O [RHEA:23476]
Step 4 of 5: indole-3-glycerol-phosphate synthase (EC 4.1.1.48); phosphoribosylanthranilate isomerase (EC 5.3.1.24). Genes: trpCF (FEM41_19010, A0A4P8YLC2)
  1-(2-carboxyphenylamino)-1-deoxy-D-ribulose 5-phosphate + H(+) = (1S,2R)-1-C-(indol-3-yl)glycerol 3-phosphate + CO2 + H2O [RHEA:23476]
  N-(5-phospho-beta-D-ribosyl)anthranilate = 1-(2-carboxyphenylamino)-1-deoxy-D-ribulose 5-phosphate [RHEA:21540]
Step 5 of 5: tryptophan synthase (EC 4.2.1.20). Genes: trpA (FEM41_11860, A0A4P8YJN0), trpB (FEM41_19015, A0A4P8YL96), trpA (FEM41_19020, A0A4P8YS55)
  (1S,2R)-1-C-(indol-3-yl)glycerol 3-phosphate + L-serine = D-glyceraldehyde 3-phosphate + L-tryptophan + H2O [RHEA:10532]

Pathway: L-tryptophan biosynthesis (amino-acid biosynthesis) in Jejuibacter calystegiae.
